Fatty acid beta-oxidation in Streptomyces cyaneogriseus subsp. noncyanogenus

Class: Lipid metabolism. Proteins placed by automatic annotation (unreviewed entries).

Member: 3-hydroxyacyl-CoA dehydrogenase (EC 1.1.1.35). Genes: TU94_25620 (A0A0C5G6M3), TU94_28890 (A0A0C5G7W3)
  a (3S)-3-hydroxyacyl-CoA + NAD(+) = a 3-oxoacyl-CoA + NADH + H(+) [RHEA:22432]
